Alpha-ribazole biosynthesis in Deinococcus grandis

Class: Nucleoside biosynthesis. Proteins placed by automatic annotation (unreviewed entries).

Sub-pathway: alpha-ribazole from 5,6-dimethylbenzimidazole
Step 1 of 2: nicotinate-nucleotide--dimethylbenzimidazole phosphoribosyltransferase (EC 2.4.2.21). Genes: cobT (DEIGR_100127, A0A124BR53)
  5,6-dimethylbenzimidazole + nicotinate beta-D-ribonucleotide = alpha-ribazole 5'-phosphate + nicotinate + H(+) [RHEA:11196]
